A KEGG organism pathway
Organism: Corvus brachyrhynchos (American crow) (Eukaryotes > Animals > Birds > Passeriformes)
Projected from a reference pathway through KEGG orthologs, so not all of it need apply to this organism.

## Interactions and regulation (reference wiring, genes placed by orthology)
* Acetylcholine activates CHRM2 group (CHRM2, CHRM3, CHRM4, CHRM5).
* L-Adrenaline/L-Noradrenaline activates ADRA1A group (ADRA1A, ADRA1B, ADRA1D, ADRA2A, ADRA2C, ADRB1, ADRB2, ADRB3).
* Dopamine activates DRD1 group (DRD1, DRD2, DRD3, DRD4, DRD5, 103614934 [DRD5], 103624612 [DRD5]).
* F2 group (F2, 103616654 [PRSS1_2_3], 103617177 [PRSS1_2_3], 103623074 [PRSS1_2_3], 103619331 [PLG], 103624196 [PLG], 103622121 [CTSG], 103624683 [CTSG]) activates F2R group (F2R, F2RL1, F2RL3, 103611924 [F2RL2], 103613198 [F2RL2], 103618307 [F2RL2]).
* UTS2/UTS2B activates 103618217 [UTS2R]/103621705 [UTS2R]/103621756 [UTS2R].
* Anandamide/2-Arachidonoylglycerol activates CNR1/CNR2.
* 2-Acetyl-1-alkyl-sn-glycero-3-phosphocholine activates PTAFR.
* ADM/IAPP/103625443 [CALC] activates CALCR/CALCRL.
* UCN3/108446272 [UCN2_3] activates CRHR2/103616997 [CRHR1].
* Calcitonin activates CALCR/CALCRL.
* LYPD6/LYPD6B activates CHRNA1 group (CHRNA1, CHRNA2, CHRNA3, CHRNA4, CHRNA5, CHRNA6, CHRNA7, CHRNA9, CHRNB2, CHRNB3, CHRNB4, CHRND, CHRNG, 103616386 [CHRNA7]).
* N-Acetylaspartylglutamate activates GRIN1 group (GRIN1, GRIN2A, GRIN2B, GRIN2C, GRIN3A, GRIN3B).
* 4-Aminobutanoate activates GABRA5 group (GABRA5, GABRA1, GABRA6, GABRA3, GABRA2, GABRA4, GABRB3, GABRB2, GABRB1, GABRD, GABRE, GABRG2, GABRG1, GABRP, GABRR3, GABRR1, GABRQ, 103611803 [GABRG], 103624628 [GABRP], 103621444 [GABRR]).
* Acetylcholine activates CHRNA1 group.
* Serotonin activates HTR1F group (HTR1F, HTR1D, HTR1B, HTR1E, HTR1A, HTR2A, HTR2C, HTR2B, HTR4, HTR5A, HTR6, HTR7, 103619712 [HTR5], 103621115 [HTR7]).
* Histamine activates HRH1 group (HRH1, HRH2, HRH3, 103611208 [HRH2], 103618437 [HRH3], 103618438 [HRH3], 103620207 [HRH3]).
* Tyramine/Tryptamine/Octopamine activates TAAR1/TAAR2.
* NMU/NMS activates NMUR1/NMUR2.
* NPVF activates NPFFR1/NPFFR2.
* PRLH activates PRLHR/103624742 [PRLHR].
* PMCH activates 103621780 [MCHR1].
* GNRH1 activates 103619672 [GNRHR]/103619997 [GNRHR].
* TRH activates TRHR/103617179 [TRHR].
* GCG activates GCGR/103620500 [GCGR].
* GCG activates GLP1R/GLP2R.
* ATP/UTP/ADP activates P2RX1 group (P2RX1, P2RX4, P2RX5, 103623825 [P2RX6]).
* L-Glutamate activates GRIA1 group (GRIA1, GRIA2, GRIA3, GRIA4, GRIK1, GRIK2, GRIK3, GRIK4, GRID1, GRID2, GRIN1, GRIN2A, GRIN2B, GRIN2C, GRIN3A, GRIN3B).
* L-Aspartate activates GRIA1 group.
* L-Cysteate activates GRIA1 group.
* L-Homocysteic acid activates GRIA1 group.
* AGT activates AGTR1/AGTR2.
* NPY activates NPY1R group (NPY1R, NPY2R, NPY5R, GPR83, 103611398 [NPY2R], 103624483 [NPY4R], 103614667 [NPY6R], 103622714 [GPR83], 103623393 [GPR83]).
* NPS activates NPSR1.
* FSHB/CGA activates 103612666 [FSHR].
* CGA activates LHCGR.
* TSHB/CGA activates TSHR.
* GPHB5 activates TSHR.
* Melatonin activates GPR50/MTNR1A/103616752 [MTNR1B].
* 1-Acyl-sn-glycerol 3-phosphate activates LPAR4/LPAR1/LPAR3.
* PTH activates PTH1R/103619913 [PTH1R].
* ADCYAP1 activates ADCYAP1R1.
* Glycine activates GLRA1 group (GLRA1, GLRA2, GLRA3, GLRB).
* beta-Alanine activates GLRA1 group.
* Taurine activates GLRA1 group.
* N-Arachidonyldopamine activates TRPV1.
* GRP activates NMBR/GRPR/BRS3.
* KNG1 activates BDKRB1/BDKRB2.
* 103619027 [C3] activates C3AR1.
* Bombesin activates NMBR/GRPR/BRS3.
* NTS activates NTSR1.
* PENK/PDYN activates OPRD1 group (OPRD1, OPRK1, OPRM1, OPRL1).
* QRFP activates QRFPR.
* Morphine activates OPRD1 group.
* Endomorphin-1/Endomorphin-2 activates OPRD1 group.
* Prostaglandin E2 activates PTGER2/PTGER4.
* Sphingosine 1-phosphate/Sphinganine 1-phosphate activates S1PR1 group (S1PR1, S1PR3, S1PR2, S1PR4).
* Leukotriene B4 activates 103620302 [LTB4R1].
* VIP activates VIPR1 group (VIPR1, VIPR2, 103617001 [VIPR1], 103623931 [VIPR1]).
* N-Oleoyldopamine activates TRPV1.
* Anandamide activates TRPV1.
* Porphyrin activates TSPO/TSPO2.
* Palmitoylethanolamide activates TRPV1.
* CCK activates CCKAR.
* 103621119 [OXT]/103621153 [OXT] activates OXTR.
* SST activates SSTR1 group (SSTR1, SSTR2, SSTR3, SSTR5).
* Prostaglandin F2alpha activates PTGFR.
* Thromboxane A2 activates TBXA2R.
* AGT activates MAS1.
* INSL5 activates RXFP1/RXFP3.
* L-Glutamate/L-Aspartate/L-Cysteate activates GRM1 group (GRM1, GRM2, GRM3, GRM4, GRM5, GRM7, 103623494 [GRM8]).
* 103613826 [GH]/103616989 [GH] activates GHR.
* Cortisol activates NR3C1.
* Triiodothyronine/Thyroxine activates THRA/THRB.
* EDN1/EDN3/103613771 [EDN2] activates EDNRA/EDNRB/103622351 [EDNRB].
* GAL activates GALR1 group (GALR1, GALR2, GALR3, 103620185 [GALR1]).
* SPX activates GALR1 group.
* TAC1 activates TACR1.
* TAC1 activates TACR2.
* Adenosine activates ADORA1 group (ADORA1, ADORA2A, ADORA3, 103613350 [ADORA2B]).
* ATP/UTP/ADP activates P2RY2 group (P2RY2, P2RY1, P2RY4, P2RY6, LPAR6, LPAR4, P2RY14, P2RY8, P2RY13, 103614850 [P2RY1], 103615690 [P2RY1], 103623224 [P2RY10], 103623235 [P2RY10], 103612028 [CXCR8], 103612029 [CXCR8], 103612030 [CXCR8]).
* Leukotriene C4/Leukotriene D4/Leukotriene E4 activates CYSLTR1/CYSLTR2.
* 4-Aminobutanoate activates GABBR1/GPR156.
* PRL/103614868 [PRL] activates PRLR.
* Progesterone activates PAQR9.
* Progesterone activates TMEM97.

## Genes
* CHRM2 (103619564): muscarinic acetylcholine receptor M2 [K04130]
* CHRM3 (103617065): muscarinic acetylcholine receptor M3 [K04131]
* CHRM4 (103620748): muscarinic acetylcholine receptor M4 [K04132]
* CHRM5 (103620819): muscarinic acetylcholine receptor M5 [K04133]
* ADRA1A (103614493): alpha-1A adrenergic receptor [K04135]
* ADRA1B (103611586): alpha-1B adrenergic receptor [K04136]
* ADRA1D (103621123): alpha-1D adrenergic receptor [K04137]
* ADRA2A (103616288): alpha-2A adrenergic receptor [K04138]
* ADRA2C (103611180): alpha-2C adrenergic receptor [K04140]
* ADRB1 (103616294): beta-1 adrenergic receptor [K04141]
* ADRB2 (103611573): beta-2 adrenergic receptor [K04142]
* ADRB3 (103615286): beta-3 adrenergic receptor isoform X2 [K04143]
* DRD1 (103611470): D(1A) dopamine receptor [K04144]
* DRD2 (103618513): D(2) dopamine receptor isoform X1 [K04145]
* DRD3 (103614024): D(3) dopamine receptor [K04146]
* DRD4 (103613051): D(4) dopamine receptor [K04147]
* 103614934: D(1) dopamine receptor [K05840]
* 103624612: LOW QUALITY PROTEIN: D(1) dopamine receptor-like [K05840]
* DRD5 (103625679): D(1B) dopamine receptor [K05840]
* HRH1 (103617703): histamine H1 receptor [K04149]
* 103611208: octopamine receptor isoform X1 [K04150]
* HRH2 (103611542): histamine H2 receptor isoform X2 [K04150]
* HRH3 (103617880): histamine H3 receptor [K04151]
* 103618437: histamine H3 receptor [K04151]
* 103618438: histamine H3 receptor [K04151]
* 103620207: histamine H3 receptor [K04151]
* HTR1F (103613732): 5-hydroxytryptamine receptor 1F [K04153]
* HTR1D (103614640): 5-hydroxytryptamine receptor 1D [K04153]
* HTR1B (103621409): 5-hydroxytryptamine receptor 1B [K04153]
* HTR1E (103621431): 5-hydroxytryptamine receptor 1E [K04153]
* HTR1A (103623981): 5-hydroxytryptamine receptor 1A [K04153]
* HTR2A (103615154): 5-hydroxytryptamine receptor 2A [K04157]
* HTR2C (103617821): 5-hydroxytryptamine receptor 2C isoform X1 [K04157]
* HTR2B (103625146): 5-hydroxytryptamine receptor 2B [K04157]
* HTR4 (103611585): 5-hydroxytryptamine receptor 4 [K04160]
* HTR5A (103612085): 5-hydroxytryptamine receptor 5A [K04161]
* 103619712: 5-hydroxytryptamine receptor 5B [K04161]
* HTR6 (103616193): 5-hydroxytryptamine receptor 6 [K04162]
* 103621115: LOW QUALITY PROTEIN: 5-hydroxytryptamine receptor 7-like [K04163]
* HTR7 (103624607): 5-hydroxytryptamine receptor 7 [K04163]
* TAAR1 (103619320): trace amine-associated receptor 1 [K05051]
* TAAR2 (103619429): LOW QUALITY PROTEIN: trace amine-associated receptor 2 [K05051]
* AGT (103624101): angiotensinogen isoform X1 [K09821]
* AGTR1 (103624821): LOW QUALITY PROTEIN: type-1 angiotensin II receptor [K04166]
* AGTR2 (103617265): type-2 angiotensin II receptor [K04167]
* GRP (108448070): gastrin-releasing peptide [K05224]
* NMBR (103617678): neuromedin-B receptor isoform X1 [K04168]
* GRPR (103611706): gastrin-releasing peptide receptor [K04169]
* BRS3 (103622422): bombesin receptor subtype-3 [K04170]
* KNG1 (103625182): kininogen-1 [K03898]
* BDKRB1 (103612226): B1 bradykinin receptor [K03915]
* BDKRB2 (103612143): B2 bradykinin receptor [K03916]
* 103619027: LOW QUALITY PROTEIN: venom factor [K03990]
* C3AR1 (103616668): C3a anaphylatoxin chemotactic receptor isoform X1 [K04009]
* C5 (103623220): complement C5 [K03994]
* CCK (103615791): cholecystokinin [K05226]
* CCKAR (103625572): cholecystokinin receptor type [K04194]
* EDN1 (103613141): endothelin-1 [K16366]
* 103613771: endothelin-2 [K16367]
* EDN3 (103617956): endothelin-3 [K05227]
* EDNRA (103622349): endothelin-1 receptor [K04197]
* 103622351: endothelin [K04198]
* EDNRB (103624420): endothelin [K04198]
* GAL (103620703): galanin peptides isoform X1 [K05244]
* SPX (108449524): spexin [K25694]
* 103620185: galanin receptor type 1 [K04230]
* GALR1 (103623585): galanin receptor type 1 [K04230]
* GALR2 (103621720): galanin receptor type 2 [K04231]
* GALR3 (103618220): galanin receptor type 3 [K04232]
* GHSR (103625090): growth hormone secretagogue receptor type 1 [K04284]
* MC2R (103612437): adrenocorticotropic hormone receptor [K04200]
* MC3R (103616796): melanocortin receptor 3 [K04201]
* MC4R (103618741): melanocortin receptor 4 [K04202]
* MC5R (103612436): melanocortin receptor 5 [K04203]
* MLNR (103615190): motilin receptor isoform X1 [K05266]
* NMU (103622557): neuromedin-U [K05249]
* NMS (108447377): neuromedin-S isoform X1 [K25690]
* NMUR1 (103625201): neuromedin-U receptor 1 [K05052]
* NMUR2 (103611418): neuromedin-U receptor 2 [K05053]
* NPVF (103613526): pro-FMRFamide-related neuropeptide VF [K25692]
* NPFFR1 (103617213): neuropeptide FF receptor 1 [K04240]
* NPFFR2 (103618955): neuropeptide FF receptor 2 [K08375]
* NPS (108446665): neuropeptide S [K25691]
* NPSR1 (103615853): neuropeptide S receptor [K08376]
* NPY (103613531): pro-neuropeptide Y [K05232]
* NPY1R (103620007): neuropeptide Y receptor type 1 [K04204]
* 103611398: neuropeptide Y receptor type 2 [K04205]
* NPY2R (103617368): neuropeptide Y receptor type 2 [K04205]
* 103624483: neuropeptide Y receptor type 4 [K04206]
* NPY5R (103620006): neuropeptide Y receptor type 5 [K04207]
* 103614667: neuropeptide Y receptor type 6 [K04208]
* GPR83 (103618381): probable G-protein coupled receptor 83 [K04210]
* 103622714: probable G-protein coupled receptor 83 [K04210]
* 103623393: probable G-protein coupled receptor 83 isoform X1 [K04210]
* NPBWR1 (103625491): neuropeptides B/W receptor type 1 [K05268]
* NPBWR2 (103617779): neuropeptides B/W receptor type 2 [K08377]
* NTS (103622210): neurotensin/neuromedin N [K05235]
* NTSR1 (103616533): neurotensin receptor type 1 [K04211]
* PENK (103625536): proenkephalin-A [K18832]
* PDYN (103616195): proenkephalin-B isoform X2 [K15840]
* OPRD1 (103616881): LOW QUALITY PROTEIN: delta-type opioid receptor [K04213]
* OPRK1 (103625492): kappa-type opioid receptor [K04214]
* OPRM1 (103619352): mu-type opioid receptor [K04215]
* OPRL1 (103616351): nociceptin receptor [K04216]
* OGFR (103617830): opioid growth factor receptor isoform X1 [K27951]
* OGFRL1 (103619129): opioid growth factor receptor-like protein 1 [K27951]
* QRFP (103623152): orexigenic neuropeptide QRFP [K25693]
* QRFPR (103617469): pyroglutamylated RFamide peptide receptor [K08378]
* HCRTR2 (103619146): orexin receptor type 2 isoform X1 [K04239]
* 103621119: neurophysin 1-like [K05243]
* 103621153: neurophysin 1-like [K05243]
* OXTR (103616320): oxytocin receptor [K04229]
* SST (103625209): somatostatin [K05237]
* SSTR1 (103620858): somatostatin receptor type 1 [K04217]
* SSTR2 (103613342): somatostatin receptor type 2 [K04218]
* SSTR3 (103618068): somatostatin receptor type 3 [K04219]
* SSTR5 (103615383): somatostatin receptor type 5 [K04221]
* TAC1 (103612303): protachykinin-1 isoform X3 [K05239]
* TACR1 (103622616): substance-P receptor [K04222]
* TACR2 (103623718): substance-K receptor [K04223]
* TACR3 (103617319): neuromedin-K receptor [K04224]
* UTS2 (103616140): LOW QUALITY PROTEIN: urotensin-2 [K05248]
* UTS2B (103625163): urotensin-2B isoform X2 [K24267]
* 103618217: urotensin-2 receptor-like [K04241]
* 103621705: urotensin-2 receptor [K04241]
* 103621756: urotensin-2 receptor [K04241]
* AVPR1B (103625404): vasopressin V1b receptor [K04227]
* 103614777: arg8-vasotocin receptor [K04228]
* F2 (103620744): prothrombin [K01313; EC 3.4.21.5]
* 103622121: mast cell protease 1A [K01319; EC 3.4.21.20]
* 103624683: mast cell protease 1A-like [K01319; EC 3.4.21.20]
* GZMA (103623901): granzyme
* 103619331: plasminogen isoform X1 [K01315; EC 3.4.21.7]
* 103624196: plasminogen isoform X1 [K01315; EC 3.4.21.7]
* 103616654: trypsin isoform X1 [K01312; EC 3.4.21.4]
* 103617177: trypsin isoform X1 [K01312; EC 3.4.21.4]
* 103623074: anionic trypsin [K01312; EC 3.4.21.4]
* F2R (103622037): proteinase-activated receptor 1 [K03914]
* F2RL1 (103622038): proteinase-activated receptor 2 [K04234]
* 103611924: proteinase-activated receptor 3 [K04235]
* 103613198: LOW QUALITY PROTEIN: proteinase-activated receptor 3 [K04235]
* 103618307: proteinase-activated receptor 3 [K04235]
* F2RL3 (103622152): LOW QUALITY PROTEIN: proteinase-activated receptor 4 [K04236]
* PRLH (103615792): prolactin-releasing peptide [K05269]
* PRLHR (103624002): prolactin-releasing peptide receptor [K04314]
* 103624742: prolactin-releasing peptide receptor-like [K04314]
* PMCH (103618018): pro-MCH [K05229]
* 103621780: melanin-concentrating hormone receptor 1-like [K04320]
* FSHB (103624770): follitropin subunit beta [K05250]
* CGA (103621432): glycoprotein hormones alpha chain [K08522]
* 103612666: follicle-stimulating hormone receptor isoform X1 [K04247]
* LHCGR (103612839): LOW QUALITY PROTEIN: lutropin-choriogonadotropic hormone receptor [K04248]
* TSHB (103625275): thyrotropin subunit beta [K05251]
* GPHB5 (103618812): glycoprotein hormone beta-5 [K25484]
* TSHR (103612101): thyrotropin receptor isoform X1 [K04249]
* PTGER2 (103618899): prostaglandin E2 receptor EP2 subtype [K04259]
* PTGER4 (103612900): prostaglandin E2 receptor EP4 subtype isoform X2 [K04261]
* PTGFR (103621953): prostaglandin F2-alpha receptor isoform X1 [K04262]
* TBXA2R (103620889): thromboxane A2 receptor [K04264]
* ADORA1 (103616480): adenosine receptor A1 [K04265]
* ADORA2A (103614225): adenosine receptor A2a [K04266]
* 103613350: adenosine receptor A2b isoform X1 [K04267]
* ADORA3 (103620387): adenosine receptor A3 [K04268]
* P2RY2 (103625235): P2Y purinoceptor 2 [K04269]
* 103614850: P2Y purinoceptor 1 [K04270]
* P2RY1 (103615687): P2Y purinoceptor 1 [K04270]
* 103615690: P2Y purinoceptor 1 [K04270]
* P2RY4 (103622684): P2Y purinoceptor 4 [K04271]
* P2RY6 (103625233): P2Y purinoceptor 6 isoform X1 [K04272]
* LPAR6 (103615157): lysophosphatidic acid receptor 6 [K04273]
* 103623224: putative P2Y purinoceptor 10 [K04274]
* 103623235: LOW QUALITY PROTEIN: putative P2Y purinoceptor 10 [K04274]
* P2RY14 (103615707): P2Y purinoceptor 14 [K04299]
* P2RY8 (103611768): P2Y purinoceptor 8 [K08386]
* P2RY13 (103615706): P2Y purinoceptor 13 [K08388]
* 103612028: G-protein coupled receptor 35 [K04276]
* 103612029: G-protein coupled receptor 35 [K04276]
* 103612030: G-protein coupled receptor 35 [K04276]
* CNR1 (103621440): cannabinoid receptor 1 isoform X2 [K04277]
* CNR2 (103616829): cannabinoid receptor 2 [K04278]
* PTAFR (103613778): platelet-activating factor receptor [K04279]
* GNRH1 (103614556): progonadoliberin-1 isoform X3 [K05252]
* 103619672: putative gonadotropin-releasing hormone II receptor [K04280]
* 103619997: gonadotropin-releasing hormone II receptor [K04280]
* TRH (103616311): thyrotropin releasing hormone [K05253]
* 103617179: thyrotropin-releasing hormone receptor [K04282]
* TRHR (103623561): thyrotropin-releasing hormone receptor [K04282]
* GPR50 (103617877): melatonin-related receptor [K04285]
* MTNR1A (103622568): melatonin receptor type 1A [K04285]
* 103616752: melatonin receptor type 1B [K04286]
* LPAR1 (103611619): lysophosphatidic acid receptor 1 [K04289]
* LPAR3 (103612619): lysophosphatidic acid receptor 3 [K04294]
* LPAR4 (103622625): lysophosphatidic acid receptor 4 [K04275]
* S1PR1 (103612568): sphingosine 1-phosphate receptor 1 [K04288]
* S1PR2 (103621069): sphingosine 1-phosphate receptor 2 [K04292]
* S1PR3 (103621375): sphingosine 1-phosphate receptor 3 [K04290]
* S1PR4 (103622120): sphingosine 1-phosphate receptor 4 [K04293]
* 103620302: leukotriene B4 receptor 1 [K04296]
* MAS1 (103619333): proto-oncogene Mas [K04303]
* INSL5 (103621625): insulin-like peptide INSL5 [K22001]
* RXFP1 (103622908): relaxin receptor 1 isoform X1 [K04306]
* RXFP3 (103612917): relaxin-3 receptor 1 isoform X1 [K08397]
* CYSLTR1 (103622643): cysteinyl leukotriene receptor 1 [K04322]
* CYSLTR2 (103615189): cysteinyl leukotriene receptor 2 isoform X1 [K04323]
* 103625443: calcitonin isoform X1 [K12332]
* ADM (103625472): ADM [K12333]
* IAPP (103617306): islet amyloid polypeptide [K08039]
* CALCR (103612291): calcitonin receptor [K04576]
* CALCRL (103612594): calcitonin gene-related peptide type 1 receptor [K04577]
* UCN3 (103611355): urocortin-3 [K05257]
* 108446272: urocortin-3-like [K05257]
* 103616997: corticotropin-releasing factor receptor 1 [K04578]
* CRHR2 (103623934): corticotropin-releasing factor receptor 2 isoform X1 [K04579]
* GIP (103619942): gastric inhibitory polypeptide [K05258]
* GCG (103625307): glucagon isoform X2 [K05259]
* GCGR (103613181): glucagon receptor [K04583]
* 103620500: glucagon receptor [K04583]
* GLP1R (103621092): glucagon-like peptide 1 receptor [K04581]
* GLP2R (103621691): glucagon-like peptide 2 receptor [K04582]
* GHRHR (103623973): growth hormone-releasing hormone receptor isoform X1 [K04584]
* PTH (103624755): parathyroid hormone [K05261]
* 103619913: parathyroid hormone/parathyroid hormone-related peptide receptor isoform X1 [K04585]
* PTH1R (103623915): parathyroid hormone/parathyroid hormone-related peptide receptor [K04585]
* ADCYAP1 (103618453): pituitary adenylate cyclase-activating polypeptide [K05262]
* ADCYAP1R1 (103623972): pituitary adenylate cyclase-activating polypeptide type I receptor [K04587]
* SCTR (103619717): secretin receptor [K04588]
* VIP (103619451): VIP peptides [K05264]
* 103617001: vasoactive intestinal polypeptide receptor 1 [K04589]
* VIPR1 (103623930): vasoactive intestinal polypeptide receptor 1 [K04589]
* 103623931: vasoactive intestinal polypeptide receptor 1 isoform X1 [K04589]
* VIPR2 (103612097): vasoactive intestinal polypeptide receptor 2 [K04590]
* GRM1 (103617635): metabotropic glutamate receptor 1 isoform X1 [K04603]
* GRM2 (103614287): metabotropic glutamate receptor 2 [K04605]
* GRM3 (103619794): metabotropic glutamate receptor 3 [K04606]
* GRM4 (103625300): metabotropic glutamate receptor 4 isoform X1 [K04607]
* GRM5 (103616714): metabotropic glutamate receptor 5 isoform X1 [K04604]
* GRM7 (103616318): LOW QUALITY PROTEIN: metabotropic glutamate receptor 7 [K04609]
* 103623494: metabotropic glutamate receptor 8 [K04610]
* GABBR1 (103613677): gamma-aminobutyric acid type [K04615]
* GPR156 (103613881): probable G-protein coupled receptor 156 [K04617]
* PAQR9 (103624862): progestin and adipoQ receptor family member 9 [K26170]
* GRIN1 (103619767): LOW QUALITY PROTEIN: glutamate receptor ionotropic, NMDA 1 [K05208]
* GRIN2A (103615489): glutamate receptor ionotropic, NMDA 2A isoform X1 [K05209]
* GRIN2B (103618135): glutamate receptor ionotropic, NMDA 2B [K05210]
* GRIN2C (103621793): glutamate receptor ionotropic, NMDA 2C [K05211]
* GRIN3A (103617278): glutamate receptor ionotropic, NMDA 3A [K05213]
* GRIN3B (103622178): glutamate receptor ionotropic, NMDA 3B [K05214]
* GABRA5 (103617500): gamma-aminobutyric acid receptor subunit alpha-5 [K05175]
* GABRA1 (103617805): gamma-aminobutyric acid receptor subunit alpha-1 isoform X1 [K05175]
* GABRA6 (103617809): gamma-aminobutyric acid receptor subunit alpha-6 [K05175]
* GABRA3 (103617911): gamma-aminobutyric acid receptor subunit alpha-3 [K05175]
* GABRA2 (103622450): gamma-aminobutyric acid receptor subunit alpha-2 [K05175]
* GABRA4 (103622535): gamma-aminobutyric acid receptor subunit alpha-4 [K05175]
* GABRB3 (103617501): gamma-aminobutyric acid receptor subunit beta-3 [K05181]
* GABRB2 (103617806): gamma-aminobutyric acid receptor subunit beta-2 isoform X1 [K05181]
* GABRB1 (103622451): gamma-aminobutyric acid receptor subunit beta-1 isoform X1 [K05181]
* GABRD (103622267): gamma-aminobutyric acid receptor subunit delta isoform X1 [K05184]
* GABRE (103617910): gamma-aminobutyric acid receptor subunit epsilon [K05185]
* 103611803: gamma-aminobutyric acid receptor subunit gamma-3 isoform X1 [K05186]
* GABRG2 (103617808): gamma-aminobutyric acid receptor subunit gamma-2 [K05186]
* GABRG1 (103622534): gamma-aminobutyric acid receptor subunit gamma-1 isoform X1 [K05186]
* GABRP (103618366): gamma-aminobutyric acid receptor subunit pi isoform X1 [K05189]
* 103624628: gamma-aminobutyric acid receptor subunit pi isoform X1 [K05189]
* GABRR3 (103613691): gamma-aminobutyric acid receptor subunit rho-3 [K05190]
* GABRR1 (103621442): gamma-aminobutyric acid receptor subunit rho-1 isoform X1 [K05190]
* 103621444: gamma-aminobutyric acid receptor subunit rho-2 isoform X1 [K05190]
* GABRQ (103617858): gamma-aminobutyric acid receptor subunit theta isoform X1 [K05192]
* LYPD6 (103616790): ly6/PLAUR domain-containing protein 6 [K25367]
* LYPD6B (103616767): ly6/PLAUR domain-containing protein 6B isoform X2 [K25368]
* CHRNA1 (103616556): acetylcholine receptor subunit alpha [K04803]
* CHRNA2 (103611211): neuronal acetylcholine receptor subunit alpha-2 [K04804]
* CHRNA3 (103622934): LOW QUALITY PROTEIN: neuronal acetylcholine receptor subunit alpha-3 [K04805]
* CHRNA4 (103616426): neuronal acetylcholine receptor subunit alpha-4 [K04806]
* CHRNA5 (103622933): neuronal acetylcholine receptor subunit alpha-5 isoform X1 [K04807]
* CHRNA6 (103616393): neuronal acetylcholine receptor subunit alpha-6 [K04808]
* 103616386: LOW QUALITY PROTEIN: neuronal acetylcholine receptor subunit alpha-7-like [K04809]
* CHRNA7 (103619428): CHRNA7-FAM7A fusion protein [K04809]
* CHRNA9 (103622439): neuronal acetylcholine receptor subunit alpha-9 [K04810]
* CHRNB2 (103611251): neuronal acetylcholine receptor subunit beta-2 [K04813]
* CHRNB3 (103616395): neuronal acetylcholine receptor subunit beta-3 isoform X1 [K04814]
* CHRNB4 (103622932): neuronal acetylcholine receptor subunit beta-4 [K04815]
* CHRND (103625137): acetylcholine receptor subunit delta [K04816]
* CHRNG (103625136): acetylcholine receptor subunit gamma isoform X1 [K04818]
* P2RX1 (103621550): P2X purinoceptor 1 [K05215]
* P2RX4 (103616025): P2X purinoceptor 4 [K05218]
* P2RX5 (103613418): P2X purinoceptor 5 isoform X2 [K05219]
* 103623825: P2X purinoceptor 6 [K05221]
* GRIA1 (103611419): glutamate receptor 1 isoform X1 [K05197]
* GRIA2 (103622898): glutamate receptor 2 [K05198]
* GRIA3 (103621645): glutamate receptor 3 isoform X1 [K05199]
* GRIA4 (103612466): glutamate receptor 4 isoform X2 [K05200]
* GRIK1 (103625247): glutamate receptor ionotropic, kainate 1 [K05201]
* GRIK2 (103619238): glutamate receptor ionotropic, kainate 2 isoform X1 [K05202]
* GRIK3 (103616975): glutamate receptor ionotropic, kainate 3 [K05203]
* GRIK4 (103618577): glutamate receptor ionotropic, kainate 4 [K05204]
* GRID1 (103623654): LOW QUALITY PROTEIN: glutamate receptor ionotropic, delta-1 [K05206]
* GRID2 (103622379): glutamate receptor ionotropic, delta-2 isoform X1 [K05207]
* GLRA1 (103611417): glycine receptor subunit alpha-1 isoform X2 [K05193]
* GLRA2 (103611716): glycine receptor subunit alpha-2 isoform X3 [K05194]
* GLRA3 (103622586): glycine receptor subunit alpha-3 isoform X3 [K05195]
* GLRB (103622897): glycine receptor subunit beta isoform X1 [K05196]
* TRPV1 (103613344): transient receptor potential cation channel subfamily V member 1 isoform X1 [K05222]
* TSPO (103623377): translocator protein [K05770]
* TSPO2 (108444929): translocator protein 2 [K05770]
* NR3C1 (103611498): glucocorticoid receptor isoform X1 [K05771]
* 103613826: somatotropin [K05438]
* 103616989: somatotropin [K05438]
* GHR (103612904): growth hormone receptor isoform X1 [K05080]
* THRA (103617833): LOW QUALITY PROTEIN: thyroid hormone receptor alpha [K05547]
* THRB (103614112): thyroid hormone receptor beta isoform X2 [K08362]
* LEPR (103621591): leptin receptor isoform X1 [K05062]
* PRL (103613166): prolactin [K05439]
* 103614868: prolactin [K05439]
* PRLR (103612887): prolactin receptor [K05081]
* TMEM97 (103613307): transmembrane protein 97 [K26171]

This pathway is Neuroactive ligand-receptor interaction - Corvus brachyrhynchos (American crow).
KEGG pathway cbrc04080
Class: Environmental Information Processing > Signaling molecules and interaction
